Pathway: Thiamine metabolism - Ralstonia insidiosa
KEGG pathway rin00730
Organism: Ralstonia insidiosa (Prokaryotes > Bacteria > Betaproteobacteria > Ralstonia)
Genes are placed on KEGG's reference pathway by orthology. The organism may not use every step.
Class: Metabolism > Metabolism of cofactors and vitamins

Thiamine biosynthesis, prokaryotes, AIR (+ DXP/glycine) => TMP/TPP (module M00895, partly present)
(1) Sulfur-carrier protein => Adenylyl-[sulfur-carrier protein]. Reaction R07459. No gene is listed for this step.
(2) Adenylyl-[sulfur-carrier protein] => Thiocarboxy-[sulfur-carrier protein]. Reaction R07461. No gene is listed for this step.
(3) New starting compound: Glycine => Iminoglycine. Glycine + Oxygen <=> Iminoglycine + Hydrogen peroxide (R07463, EC 1.4.3.19). Catalysed by glycine oxidase: ACS15_3784.
(4) 1-Deoxy-D-xylulose 5-phosphate + Iminoglycine + Thiocarboxy-[sulfur-carrier protein] => 2-[(2R,5Z)-2-Carboxy-4-methylthiazol-5(2H)-ylidene]ethyl phosphate. 1-Deoxy-D-xylulose 5-phosphate + Iminoglycine + Thiocarboxy-[sulfur-carrier protein] <=> 2-[(2R,5Z)-2-Carboxy-4-methylthiazol-5(2H)-ylidene]ethyl phosphate + Sulfur-carrier protein + 2 H2O (R10247, EC 2.8.1.10). Catalysed by thiazole synthase: ACS15_3786.
(5) 2-[(2R,5Z)-2-Carboxy-4-methylthiazol-5(2H)-ylidene]ethyl phosphate => 2-(2-Carboxy-4-methylthiazol-5-yl)ethyl phosphate. Reaction R09977. No gene is listed for this step.
(6) New starting compound: Aminoimidazole ribotide => 4-Amino-2-methyl-5-(phosphooxymethyl)pyrimidine. Aminoimidazole ribotide + S-Adenosyl-L-methionine <=> 4-Amino-2-methyl-5-(phosphooxymethyl)pyrimidine + 5'-Deoxyadenosine + L-Methionine + Formate + CO (R03472, EC 4.1.99.17). Catalysed by phosphomethylpyrimidine synthase: thiC (ACS15_3783).
(7) 4-Amino-2-methyl-5-(phosphooxymethyl)pyrimidine => 4-Amino-5-hydroxymethyl-2-methylpyrimidine diphosphate. ATP + 4-Amino-2-methyl-5-(phosphooxymethyl)pyrimidine <=> ADP + 4-Amino-5-hydroxymethyl-2-methylpyrimidine diphosphate (R04509, EC 2.7.4.7). Catalysed by hydroxymethylpyrimidine/phosphomethylpyrimidine kinase: thiD (ACS15_3790).
(8) 4-Amino-5-hydroxymethyl-2-methylpyrimidine diphosphate + 2-(2-Carboxy-4-methylthiazol-5-yl)ethyl phosphate => Thiamin monophosphate. 4-Amino-5-hydroxymethyl-2-methylpyrimidine diphosphate + 2-(2-Carboxy-4-methylthiazol-5-yl)ethyl phosphate <=> Thiamin monophosphate + Diphosphate + CO2 (R10712, EC 2.5.1.3). Catalysed by thiamine-phosphate pyrophosphorylase: ACS15_3787.
(9) Thiamin monophosphate => Thiamin diphosphate. ATP + Thiamin monophosphate <=> ADP + Thiamin diphosphate (R00617, EC 2.7.4.16). Catalysed by thiamine-monophosphate kinase: thiL (ACS15_3052).

Thiamine salvage pathway, HMP/HET => TMP (module M00899, partly present)
(1) 5-(2-Hydroxyethyl)-4-methylthiazole => 4-Methyl-5-(2-phosphooxyethyl)thiazole. Reaction R04448. No gene is listed for this step.
(2) New starting compound: 4-Amino-5-hydroxymethyl-2-methylpyrimidine => 4-Amino-2-methyl-5-(phosphooxymethyl)pyrimidine. ATP + 4-Amino-5-hydroxymethyl-2-methylpyrimidine <=> ADP + 4-Amino-2-methyl-5-(phosphooxymethyl)pyrimidine (R03471, EC 2.7.1.49). Catalysed by hydroxymethylpyrimidine/phosphomethylpyrimidine kinase: thiD.
(3) 4-Amino-2-methyl-5-(phosphooxymethyl)pyrimidine => 4-Amino-5-hydroxymethyl-2-methylpyrimidine diphosphate. Reaction R04509 (thiD), as in step 7 of module M00895.
(4) 4-Amino-5-hydroxymethyl-2-methylpyrimidine diphosphate + 4-Methyl-5-(2-phosphooxyethyl)thiazole => Thiamin monophosphate. 4-Amino-5-hydroxymethyl-2-methylpyrimidine diphosphate + 4-Methyl-5-(2-phosphooxyethyl)thiazole <=> Diphosphate + Thiamin monophosphate (R03223, EC 2.5.1.3). Catalysed by thiamine-phosphate pyrophosphorylase: ACS15_3787.

Further reactions
- Thiamin monophosphate => Thiamine. Thiamin monophosphate + H2O <=> Thiamine + Orthophosphate (R02135, EC 3.1.3.1, 3.1.3.100). Catalysed by alkaline phosphatase: ACS15_1805, ACS15_3792, ACS15_3793; ribosome biogenesis GTPase / thiamine phosphate phosphatase: rsgA (ACS15_2464).
- Thiamin diphosphate => Thiamin monophosphate. Thiamin diphosphate + H2O <=> Thiamin monophosphate + Orthophosphate (R00615, EC 3.6.1.-). Catalysed by ribosome biogenesis GTPase / thiamine phosphate phosphatase: rsgA.
- Thiamin diphosphate => Thiamin triphosphate. Thiamin diphosphate + ADP <=> Thiamin triphosphate + AMP (R11319, EC 2.7.4.3). Catalysed by adenylate kinase: adk (ACS15_2832).
- D-Glyceraldehyde 3-phosphate + Pyruvate => 1-Deoxy-D-xylulose 5-phosphate. Pyruvate + D-Glyceraldehyde 3-phosphate <=> 1-Deoxy-D-xylulose 5-phosphate + CO2 (R05636, EC 2.2.1.7). Catalysed by 1-deoxy-D-xylulose-5-phosphate synthase: dxs (ACS15_0949).
- [Enzyme]-cysteine + L-Cysteine => [Enzyme]-S-sulfanylcysteine. [Enzyme]-cysteine + L-Cysteine <=> [Enzyme]-S-sulfanylcysteine + L-Alanine (R07460, EC 2.8.1.7). Catalysed by cysteine desulfurase: iscS (ACS15_2381), ACS15_2415.
